glutathione-peroxide redox reactions

Organism: Humulus lupulus
Source: HopCyc enzyme list, placed on PMN pathways by enzyme name (computationally predicted pathway/genome database)

Reactions in order:
1. 2 glutathione + hydrogen peroxide => glutathione disulfide + 2 H2O (EC 1.11.1.9; GLUTATHIONE-PEROXIDASE-RXN)
   enzyme: glutathione peroxidase, encoded by 000096F.G23, 005273F.G5, 005852F.G2, 001390F.G3, 000061F.G24, 002950F.G15, 002950F.G8, 002950F.G6
   follows step 3
2. 2 glutathione + a hydroperoxy-fatty-acyl-[lipid] => glutathione disulfide + a hydroxy-fatty-acyl-[lipid] + H2O (EC 1.11.1.12; 1.11.1.12-RXN)
   enzyme: glutathione peroxidase, encoded by 000096F.G23, 005273F.G5, 005852F.G2, 001390F.G3, 000061F.G24, 002950F.G15, 002950F.G8, 002950F.G6
   follows step 3
3. glutathione disulfide + NADPH + H+ => 2 glutathione + NADP+ (EC 1.8.1.7; GLUTATHIONE-REDUCT-NADPH-RXN)
   enzyme: glutathione reductase, encoded by 000203F.G8, 001582F.G3, 008602F.G5, 001582F.G2
   follows step 1

Genes (12): 000096F.G23, 005273F.G5, 005852F.G2, 001390F.G3, 000061F.G24, 002950F.G15, 002950F.G8, 002950F.G6, 000203F.G8, 001582F.G3, 008602F.G5, 001582F.G2

Identifier: PWY-4081
Pathway class: Reductant Biosynthesis
Evidence in the reference record: computational

Summary (from the reference record of this pathway):
General background: Within their life cycle plants are constantly confronted with the production of reactive oxygen species (ROS) generated in several metabolic processes such as photosynthesis and respiration. Plants have developed a sophisticated defense system including non-enzymatic and highly efficient enzymatic mechanisms to be protected from oxidative damage [PMID 11867229]. Thiols such as the main thiol and reductant in plants glutathione are involved in the detoxification of ROS and related stress factors maintaining the redox balance of the cell (see γ-glutamyl cycle). About the pathway: This pathway shows the reduction of various molecules such as peroxides, or protein-disulfides that are formed from two molecules of glutathione (GSH) and are condensed into the oxidized form of glutathione disulfide (GSSG). The Arabidopsis genome contains a small group of 8 genes encoding for glutathione peroxidases (GLX1-8) which have been shown to be expressed in various cell compartments [PMID 14617062] [PMID 17096689]. Amongst those GLX6 has been demonstrated to catalyze the reduction of hydroperoxides of phospholipids, hence acting as a phospholipid hydroperoxide glutathione peroxidase (PHGPX) (EC 1.11.1.12) in both mitochondria and cytosol [PMID 9511228] [PMID 14617062]. The exact molecular function of most of the remaining glutathione peroxidases remain to be experimentally verified, but it has been suggested that those isoenzymes may function to detoxify hydrogen peroxide using thioredoxin instead of glutathione [PMID 17096689]. The back reaction from GSSG to GSH is catalyzed by glutathione reductase. The gene encoding this enzyme has been identified and characterized in Arabidopsis thaliana. Genomic southern analysis indicates that GR exists as a single copy gene in Arabidopsis thaliana.
